UDP-alpha-D-xylose biosynthesis in Azoarcus indigens

Class: Nucleotide-sugar biosynthesis. Proteins placed by automatic annotation (unreviewed entries).

Other members. Genes: C7389_11590 (A0A4R6DTP3)
